Entner-Doudoroff pathway in Sporomusa termitida DSM 4440

Genome GCF_007641255.1 (Negativicutes); 1 of 1 orthologous groups present.

- Eda, 2-keto-3-deoxy-6-phosphogluconate aldolase (COG0800; EC 4.1.2.14): SPTER_RS20995 (WP_144353023.1, 214 aa)
  2-dehydro-3-deoxy-6-phospho-D-gluconate = D-glyceraldehyde 3-phosphate + pyruvate
